A KEGG organism pathway
Organism: Massilia endophytica (Prokaryotes > Bacteria > Betaproteobacteria > Massilia)
Projected from a reference pathway through KEGG orthologs, so not all of it need apply to this organism.

[Reaction sequence 1]
(1) D-Glucose 1-phosphate => dTDP-glucose. dTTP + D-Glucose 1-phosphate <=> Diphosphate + dTDP-glucose (R02328, EC 2.7.7.24). Catalysed by glucose-1-phosphate thymidylyltransferase: rfbA (LSQ66_17770).
(2) dTDP-glucose => dTDP-4-oxo-6-deoxy-D-glucose. dTDP-glucose <=> dTDP-4-oxo-6-deoxy-D-glucose + H2O (R06513, EC 4.2.1.46). Catalysed by dTDP-glucose 4,6-dehydratase: rfbB (LSQ66_17775), LSQ66_22980.
(3) dTDP-4-oxo-6-deoxy-D-glucose <=> dTDP-4-dehydro-beta-L-rhamnose (R06514, EC 5.1.3.13). Catalysed by dTDP-4-dehydrorhamnose 3,5-epimerase: rfbC (LSQ66_17765).
(4) dTDP-4-dehydro-beta-L-rhamnose => dTDP-L-rhamnose. dTDP-L-rhamnose + NADP+ <=> dTDP-4-dehydro-beta-L-rhamnose + NADPH + H+ (R02777, EC 1.1.1.133). Catalysed by dTDP-4-dehydrorhamnose reductase: rfbD (LSQ66_17760).

[Other genes on the map]
  LSQ66_00135: sugar nucleotide-binding protein

This pathway is Polyketide sugar unit biosynthesis - Massilia endophytica.
KEGG pathway meny00523
Class: Metabolism > Metabolism of terpenoids and polyketides

[Modules complete in this genome]
  dTDP-L-Rha biosynthesis, Glc-1P => dTDP-L-Rha (M00793)
